Organism: Camelimonas lactis. Proteins placed by automatic annotation (unreviewed entries).

Sub-pathway: glycolate from 2-phosphoglycolate
Step 1 of 1: phosphoglycolate phosphatase (EC 3.1.3.18). Genes: EV666_11027 (A0A4R2GRV9)
  2-phosphoglycolate + H2O = glycolate + phosphate [RHEA:14369]

Pathway: glycolate biosynthesis (organic acid metabolism) in Camelimonas lactis.
